Organism: Chauna torquata. Proteins placed by automatic annotation (unreviewed entries).

Member: NADP-retinol dehydrogenase (EC 1.1.1.300). Genes: Rdh10 (CHATOR_R02663, A0A7L0JZH8)
  all-trans-retinol + NADP(+) = all-trans-retinal + NADPH + H(+) [RHEA:25033]

Pathway: retinol metabolism (cofactor metabolism) in Chauna torquata.
